XMP biosynthesis via de novo pathway in Plenodomus tracheiphilus IPT5

Class: Purine metabolism. Proteins placed by automatic annotation (unreviewed entries).

Sub-pathway: XMP from IMP
Step 1 of 1: IMP dehydrogenase (EC 1.1.1.205). Genes: T440DRAFT_466639 (A0A6A7BAT6)
  IMP + NAD(+) + H2O = XMP + NADH + H(+) [RHEA:11708]
